# Cobalamin transport and metabolism - Actinocatenispora sera
KEGG pathway aser04980
Organism: Actinocatenispora sera (Prokaryotes > Bacteria > Actinomycetota > Actinocatenispora)
Derived from the reference map by orthology, which does not show that the pathway is active here.
Class: Organismal Systems > Digestive system

Interactions and regulation (reference wiring, genes placed by orthology):
Key: -> activation, -| inhibition, => induced expression, =| repressed expression, --- binding, -+- dissociation, ..> indirect effect, -/- lost interaction, ... state change.
Asera_39090 [MMAB] -> Cob(II)alamin (binding/association)
Cobamide coenzyme --- Asera_53930 [MMAA]

Genes:
Asera_39090: cob(I)yrinic acid a,c-diamide adenosyltransferase [K00798; EC 2.5.1.17]
Asera_53930: transporter [K07588; EC 3.6.5.-]
metH (Asera_43220): 5-methyltetrahydrofolate--homocysteine methyltransferase [K00548; EC 2.1.1.13]
